# Dioxin degradation - Citrobacter freundii CFNIH1
KEGG pathway cfd00621
Organism: Citrobacter freundii CFNIH1 (Prokaryotes > Bacteria > Enterobacteria > Citrobacter)
The steps and any description are KEGG's general ones. This genome's genes are matched to them by orthology.
Class: Metabolism > Xenobiotics biodegradation and metabolism

Reactions
* 2-Hydroxy-2,4-pentadienoate => 4-Hydroxy-2-oxopentanoate. 2-Hydroxy-2,4-pentadienoate + H2O <=> 4-Hydroxy-2-oxopentanoate (R02601, EC 4.2.1.80). Catalysed by 2-keto-4-pentenoate hydratase: CFNIH1_11845.
* 4-Hydroxy-2-oxopentanoate => Pyruvate + Acetaldehyde. Acetaldehyde + Pyruvate <=> 4-Hydroxy-2-oxopentanoate (R00750, EC 4.1.3.39). Catalysed by 4-hydroxy 2-oxovalerate aldolase: CFNIH1_11855.
* Acetaldehyde => Acetyl-CoA. Acetaldehyde + CoA + NAD+ <=> Acetyl-CoA + NADH + H+ (R00228, EC 1.2.1.10). Catalysed by acetaldehyde dehydrogenase: CFNIH1_11850.
* 2-Hydroxymuconate <=> gamma-Oxalocrotonate (R03966, EC 5.3.2.6). Catalysed by 4-oxalocrotonate tautomerase: CFNIH1_15565, CFNIH1_18015.
